5-phospho-alpha-D-ribose 1-diphosphate biosynthesis in Clavibacter tessellarius

Class: Metabolic intermediate biosynthesis. Proteins placed by automatic annotation (unreviewed entries).

Sub-pathway: 5-phospho-alpha-D-ribose 1-diphosphate from D-ribose 5-phosphate (route I)
Step 1 of 1: ribose-phosphate diphosphokinase (EC 2.7.6.1). Genes: prs (B5P24_09060, A0A225C8X2)
  D-ribose 5-phosphate + ATP = 5-phospho-alpha-D-ribose 1-diphosphate + AMP + H(+) [RHEA:15609]

Sub-pathway: 5-phospho-alpha-D-ribose 1-diphosphate from D-ribose 5-phosphate (route II)
Step 3 of 3: ribose 1,5-bisphosphate phosphokinase (EC 2.7.4.23). Genes: phnN (B5P24_03915, A0A225C5K4)
  alpha-D-ribose 1,5-bisphosphate + ATP = 5-phospho-alpha-D-ribose 1-diphosphate + ADP [RHEA:20109]
